L-tryptophan biosynthesis in Saccharicrinis fermentans DSM 9555 = JCM 21142

Class: Amino-acid biosynthesis. Proteins placed by automatic annotation (unreviewed entries).

Sub-pathway: L-tryptophan from chorismate
Step 2 of 5: anthranilate phosphoribosyltransferase (EC 2.4.2.18). Genes: trpD (JCM21142_72940, W7Y9Q6)
  N-(5-phospho-beta-D-ribosyl)anthranilate + diphosphate = 5-phospho-alpha-D-ribose 1-diphosphate + anthranilate [RHEA:11768]
Step 3 of 5: phosphoribosylanthranilate isomerase (EC 5.3.1.24). Genes: trpF (JCM21142_72942, W7Y003)
  N-(5-phospho-beta-D-ribosyl)anthranilate = 1-(2-carboxyphenylamino)-1-deoxy-D-ribulose 5-phosphate [RHEA:21540]
Step 4 of 5: indole-3-glycerol-phosphate synthase (EC 4.1.1.48). Genes: JCM21142_72941 (W7YPD1)
  1-(2-carboxyphenylamino)-1-deoxy-D-ribulose 5-phosphate + H(+) = (1S,2R)-1-C-(indol-3-yl)glycerol 3-phosphate + CO2 + H2O [RHEA:23476]
Step 5 of 5: tryptophan synthase (EC 4.2.1.20). Genes: trpA (JCM21142_72945, W7Y9R0), trpB (JCM21142_72943, W7YIE1), trpB (JCM21142_52363, W7YMQ5)
  (1S,2R)-1-C-(indol-3-yl)glycerol 3-phosphate + L-serine = D-glyceraldehyde 3-phosphate + L-tryptophan + H2O [RHEA:10532]
